Cytokine Signaling in Immune system

Organism: Canis familiaris
Source: Reactome R-CFA-1280215

Inferred computationally, by protein orthology, from the curated human pathway; names of forms and residue numbers follow that pathway's proteins.

Part of: Immune System
Child pathways:
- TNFR2 non-canonical NF-kB pathway
- FLT3 Signaling
- Signaling by CSF3 (G-CSF)
- Prolactin receptor signaling
- Growth hormone receptor signaling
- Interferon Signaling
- Signaling by Interleukins

PMID: 12613569

Participating genes (sub-pathways included) (428): 47205819, 4860, 4960, 5004, 6774, 6776, 6789, 6881, 6972, 7462, 7637, 7999, 8338, 8339, 8340, 9093, 9295, 9704, 9847, A0A0U5JAK9, A0A8I3NB07, A0A8I3NGQ0, A0A8I3NUE4, A0A8I3P1G9, A0A8I3P6M7, A0A8I3PF62, A0A8I3PFZ3, A0A8I3PGB2, A0A8I3PJW0, ABCE1, ABL2, ACTG1, ADAR, ADRM1, AGER, ALPK1, APP, ATF1, ATF2, BIRC2, BIRC3, CAMK2A, CAMK2B, CAMK2G, CANX, CASP3, CASP4, CASP8, CBL, CD27, CD40, CD40LG, CD70, CDHR4, CDK1, CDKN1B, CENPS, CENPX, CHUK, CLCF1, CNTFR, CREB1, CRKL, CRLF1, CRLF2, CSF1, CSF1R, CSF2, CSF2RA, CSF2RB, CSF3, CSF3R, CSK, CTF1, CTSG, CUL1, CaIFN-alpha 7, DHX9, DNAJC3, DUS2, DUSP3, DUSP4, DUSP6, EBI3, EDA, EDAR, EDARADD, EIF2AK2, EIF4A1, EIF4A2, EIF4A3, EIF4E, EIF4E3, EIF4G1, EIF4G2, EIF4G3, FAAP100, FAAP20, FAAP24, FANCA, FANCB, FANCC, FANCE, FANCF, FANCG, FANCL, FANCM, FBXW11, FLT3, FLT3LG, FOS, FOXO3, FYN, GAB2, GBP1, GH1, GRAP2, GRB10, GRB2, GSDMD, H3C4, HCK, HMGB1, HRAS, HSP90B1, HSPA1A, HSPA2, HSPA8, IFNA5, IFNAR1, IFNAR2, IFNB1, IFNG, IFNGR1, IFNGR2, IFNL3, IFNLR1, IKBKB, IKBKG, IL10, IL10RA, IL10RB, IL11, IL11RA, IL12A, IL12B, IL12RB1, IL12RB2, IL13, IL13RA1, IL13RA2, IL15, IL15RA, IL16, IL18, IL18RAP, IL19, IL1A, IL1B, IL1F10, IL1R1, IL1R2, IL1RAP, IL1RAPL1, IL1RL1, IL1RL2, IL2, IL20, IL20RA, IL20RB, IL21, IL21R, IL22, IL22RA1, IL22RA2, IL23A, IL23R, IL24, IL26, IL27, IL27RA, IL29L, IL2RA, IL2RB, IL3, IL31, IL31RA, IL34, IL36B, IL36G, IL36RN, IL4, IL4R, IL5, IL5RA, IL6, IL6R, IL6ST, IL7, IL7R, IL9, ILF2, ILF3, INPP5D, INPPL1, IRAK1, IRAK2, IRAK3, IRAK4, IRS1, IRS2, ISG15, JAK1, JAK2, JAK3, JUN, KPNA1, KRAS, LCK, LIF, LIFR, LOC100682977, LOC100683045, LOC100683567, LOC100686569, LOC100856339, LOC119866572, LOC119873859, LOC119876809, LOC119877539, LOC119877641, LOC119877881, LOC119877912, LOC119881670, LOC474850, LOC479011, LOC611215, LOC611406, LOC611642, LRRC14, LTA, LTB, LTBR, LYN, MAP2K3, MAP2K4, MAP2K6, MAP2K7, MAP3K14, MAP3K3, MAP3K7, MAPK1, MAPK10, MAPK11, MAPK14, MAPK3, MAPK7, MAPK8, MAPK9, MAPT, MAVS, MIIP, MX2, MYD88, Madh3, N4BP1, NCK1, NEDD4, NFKB2, NFKBIA, NFKBIB, NKIRAS1, NLRC5, NLRX1, NOD1, NOD2, NPM1, NRAS, OSM, OSMR, P4HB, PDE12, PELI1, PELI2, PELI3, PIAS1, PIK3CA, PIK3CB, PIK3CD, PIK3R1, PIK3R2, PLCG1, PPP2CA, PPP2CB, PPP2R1A, PPP2R1B, PPP2R5A, PPP2R5D, PRKCD, PRKRA, PRL, PRLR, PSMA1, PSMA2, PSMA3, PSMA4, PSMA5, PSMA7, PSMB1, PSMB2, PSMB3, PSMB5, PSMB6, PSMB7, PSMC1, PSMC2, PSMC3, PSMC4, PSMC5, PSMC6, PSMD1, PSMD11, PSMD12, PSMD13, PSMD2, PSMD3, PSMD6, PSMD7, PSMD8, PSMG1, PTK2B, PTPN1, PTPN11, PTPN2, PTPN6, PTPRJ, PTPRZ1, RAF1, RAPGEF1, RBX1, RELA, RELB, RIPK2, RNASEL, RPS27A, RPS6KA1, RPS6KA2, RPS6KA5, S100A12, SDC1, SH2B1, SH2B3, SHC1, SIGIRR, SLA, SLA2, SMARCA4, SNAP25, SNCA, SOCS2, SOCS3, SOCS5, SOCS6, SOS1, SOS2, SPHK1, SQSTM1, STAT1, STAT2, STAT3, STAT4, STAT5A, STAT5B, STAT6, STX1A, STX3, STX4, STXBP2, SUMO1, SYK, TAB1, TAB2, TAB3, TARBP2, TBK1, TEC, TIFA, TNF, TNFRSF11A, TNFRSF11B, TNFRSF12A, TNFRSF13B, TNFRSF13C, TNFRSF14, TNFRSF17, TNFRSF18, TNFRSF1A, TNFRSF1B, TNFRSF4, TNFRSF6B, TNFRSF9, TNFSF11, TNFSF12, TNFSF13, TNFSF13B, TNFSF14, TNFSF4, TNFSF8, TOLLIP, TP53, TRAF2, TRAF3, TRAF6, TSLP, TXLNA, TYK2, UBA3, UBA52, UBE2E1, UBE2M, UBE2V1, USP14, USP18, VAMP2, VAMP7, VAV1, YES1, YWHAZ